LOC103831983 targets
Brassica rapa, PlantRegMap

Product: zinc-finger homeodomain protein 5
Method: promoter motif matches that lie in conserved elements or pass the FunTFBS conservation filter

Targets with a functional binding site (FunTFBS) (12):
LOC103837005 LOC103837309 LOC103840257 LOC103841713 LOC103841887 LOC103844254 LOC103854089 LOC103857015 LOC103857313 LOC103864115 LOC103864117 LOC103865207

Targets with a motif in a conserved element (57):
LOC103828069, LOC103828910, LOC103829175, LOC103830362, LOC103830441, LOC103830861, LOC103832863, LOC103832903, LOC103833395, LOC103835087, LOC103835965, LOC103835967, LOC103836363, LOC103836561, LOC103837014, LOC103837923, LOC103838410, LOC103840487, LOC103841867, LOC103842398, LOC103843635, LOC103843714, LOC103843834, LOC103844229, LOC103845108,
LOC103845402, LOC103846493, LOC103846602, LOC103846880, LOC103847008, LOC103852503, LOC103855123, LOC103855124, LOC103856518, LOC103858909, LOC103859195, LOC103859197, LOC103861030, LOC103861212, LOC103861261, LOC103863243, LOC103865065, LOC103866112, LOC103866285, LOC103866751, LOC103868048, LOC103868724, LOC103869518, LOC103870583, LOC103871895,
LOC103871896, LOC103873094, LOC103873746, LOC103874036, LOC103874350, LOC103874762, LOC103874821
